# Protein translocation > nucleus > nuclear pore complex (NPC) > cytoplasmic filaments > nucleoporin (NUP214)

Organism: Beta vulgaris subsp. vulgaris
Source: MapMan bin assignment (MapMan store resource 534)

Genes assigned to this bin (1):
- bv4_089090_dxgc

Identifier: 23.5.1.7.1
Parent bin: Protein translocation > nucleus > nuclear pore complex (NPC) > cytoplasmic filaments
